Organism: Novosphingobium flavum. Proteins placed by automatic annotation (unreviewed entries).

Member: glycerol-3-phosphate dehydrogenase [NAD(P)(+)] (EC 1.1.1.94); glycerol-3-phosphate dehydrogenase (NAD(+)) (EC 1.1.1.8). Genes: gpsA (H7F51_08955, A0A7X1KLJ4)
  sn-glycerol 3-phosphate + NAD(+) = dihydroxyacetone phosphate + NADH + H(+) [RHEA:11092]
  sn-glycerol 3-phosphate + NADP(+) = dihydroxyacetone phosphate + NADPH + H(+) [RHEA:11096]

Pathway: glycerophospholipid metabolism (membrane lipid metabolism) in Novosphingobium flavum.
